Organism: Utricularia gibba
Source: MapMan bin assignment (PLAZA 5.0)

Synthase (1):
unitig_746.g26631

MapMan bin: Secondary metabolism > phenolics > coumarin biosynthesis
Identifier: 9.2.3
Parent bin: Secondary metabolism > phenolics
Child terms with annotated genes: Secondary metabolism > phenolics > coumarin biosynthesis > coumarin synthase (COSY) (1)
